Aromatic amino acid biosynthesis in Tistrella mobilis KA081020-065

Genome GCF_000264455.2 (Alphaproteobacteria); 17 of 23 orthologous groups present.

- AroG2, 3-deoxy-D-arabino-heptulosonate 7-phosphate (DAHP) synthase (COG3200; EC 2.5.1.54): TMO_RS11575 (WP_014745816.1, 464 aa)
  D-erythrose 4-phosphate + phosphoenolpyruvate + H2O = 7-phospho-2-dehydro-3-deoxy-D-arabino-heptonate + phosphate
- AroB, 3-dehydroquinate synthetase (COG0337; EC 4.2.3.4): TMO_RS01760 (WP_014743863.1, 409 aa)
  7-phospho-2-dehydro-3-deoxy-D-arabino-heptonate = 3-dehydroquinate + phosphate
- AroQ, 3-dehydroquinate dehydratase (COG0757; EC 4.2.1.10): TMO_RS27460 (WP_014748330.1, 159 aa)
  3-dehydroquinate = 3-dehydroshikimate + H2O
- AroE, Shikimate 5-dehydrogenase (COG0169; EC 1.1.1.25): TMO_RS17135 (WP_041606807.1, 298 aa)
  shikimate + NADP(+) = 3-dehydroshikimate + NADPH + H(+)
- AroK, Shikimate kinase (COG0703; EC 2.7.1.71): TMO_RS01765 (WP_014743864.1, 184 aa)
  shikimate + ATP = 3-phosphoshikimate + ADP + H(+)
- AroA, 5-enolpyruvylshikimate-3-phosphate synthase (COG0128; EC 2.5.1.19): TMO_RS16230 (WP_014746734.1, 455 aa)
  3-phosphoshikimate + phosphoenolpyruvate = 5-O-(1-carboxyvinyl)-3-phosphoshikimate + phosphate
- AroC, Chorismate synthase (COG0082; EC 4.2.3.5): TMO_RS04935 (WP_014744501.1, 357 aa)
  5-O-(1-carboxyvinyl)-3-phosphoshikimate = chorismate + phosphate
- PheA, Chorismate mutase (COG1605; EC 5.4.99.5): TMO_RS00735 (WP_014743660.1, 306 aa)
  chorismate = prephenate
- PheA2, Prephenate dehydratase (COG0077; EC 4.2.1.51): TMO_RS16085 (WP_014746707.1, 295 aa)
  prephenate + H(+) = 3-phenylpyruvate + CO2 + H2O
- TyrA, Prephenate dehydrogenase (COG0287; EC 1.3.1.12): TMO_RS00725 (WP_014743658.1, 298 aa)
  prephenate + NAD(+) = 3-(4-hydroxyphenyl)pyruvate + CO2 + NADH
- TrpE, Anthranilate/para-aminobenzoate synthases component I (COG0147): TMO_RS02750 (WP_014744058.1, 711 aa), TMO_RS06340 (WP_014744776.1, 720 aa), TMO_RS08805 (WP_014745269.1, 505 aa)
- PabA, Anthranilate/para-aminobenzoate synthase component II (glutamine amidotransferase) (COG0512): TMO_RS02750 (WP_014744058.1, 711 aa), TMO_RS06340 (WP_014744776.1, 720 aa), TMO_RS08835 (WP_014745275.1, 207 aa)
- TrpD, Anthranilate phosphoribosyltransferase glycosyltransferase domain (COG0547; EC 2.4.2.18): TMO_RS08840 (WP_014745276.1, 346 aa), TMO_RS10830 (WP_051045499.1, 333 aa)
  N-(5-phospho-beta-D-ribosyl)anthranilate + diphosphate = 5-phospho-alpha-D-ribose 1-diphosphate + anthranilate
- TrpF, Phosphoribosylanthranilate isomerase (COG0135; EC 5.3.1.24): TMO_RS16305 (WP_014746748.1, 234 aa)
  N-(5-phospho-beta-D-ribosyl)anthranilate = 1-(2-carboxyphenylamino)-1-deoxy-D-ribulose 5-phosphate
- TrpC, Indole-3-glycerol phosphate synthase (COG0134; EC 4.1.1.48): TMO_RS08845 (WP_014745277.1, 271 aa)
  1-(2-carboxyphenylamino)-1-deoxy-D-ribulose 5-phosphate + H(+) = (1S,2R)-1-C-(indol-3-yl)glycerol 3-phosphate + CO2 + H2O
- TrpA, Tryptophan synthase alpha chain (COG0159; EC 4.2.1.20): TMO_RS16315 (WP_051045400.1, 287 aa)
  (1S,2R)-1-C-(indol-3-yl)glycerol 3-phosphate + L-serine = D-glyceraldehyde 3-phosphate + L-tryptophan + H2O
- TrpB, Tryptophan synthase beta chain (COG0133; EC 4.2.1.20): TMO_RS16310 (WP_014746749.1, 404 aa)
  (1S,2R)-1-C-(indol-3-yl)glycerol 3-phosphate + L-serine = D-glyceraldehyde 3-phosphate + L-tryptophan + H2O
Not found in this genome: AroGA (COG2876), AroG1 (COG0722), AroD (COG0710), AroK2 (COG1685), AroH (COG4401), TrpB2 (COG1350)
